# Amino acid metabolism > biosynthesis > glutamate family > histidine > phosphoribosyl-formimino-AICAR-phosphate isomerase

Organism: Phyllostachys edulis
Source: MapMan bin assignment (PLAZA 5.0)

Genes assigned to this bin (1):
- PH02Gene16709

Identifier: 4.1.1.2.4
Parent bin: Amino acid metabolism > biosynthesis > glutamate family > histidine
